Phytohormone action > abscisic acid > perception and signalling > signal transducer (KEG)
Oryza brachyantha, MapMan bin assignment (PLAZA 5.0)

Identifier: 11.1.2.4
Parent bin: Phytohormone action > abscisic acid > perception and signalling

Genes assigned to this bin (1):
- LOC102704424 (E3 ubiquitin-protein ligase KEG)
